Organism: Pontibacter indicus. Proteins placed by automatic annotation (unreviewed entries).

Member: glycine hydroxymethyltransferase (EC 2.1.2.1). Genes: glyA (SAMN05444128_1940, A0A1R3XCH5)
  (6R)-5,10-methylene-5,6,7,8-tetrahydrofolate + glycine + H2O = (6S)-5,6,7,8-tetrahydrofolate + L-serine [RHEA:15481]
Member: methylenetetrahydrofolate reductase (NADH) (EC 1.5.1.54); methylenetetrahydrofolate reductase [NAD(P)H] (EC 1.5.1.20). Genes: SAMN05444128_1892 (A0A1R3XCR6)
  (6S)-5-methyl-5,6,7,8-tetrahydrofolate + NAD(+) = (6R)-5,10-methylene-5,6,7,8-tetrahydrofolate + NADH + H(+) [RHEA:19821]
Member: methenyltetrahydrofolate cyclohydrolase (EC 3.5.4.9); methylenetetrahydrofolate dehydrogenase (NADP(+)) (EC 1.5.1.5). Genes: folD (SAMN05444128_1072, A0A1R3WVS1)
  (6R)-5,10-methenyltetrahydrofolate + H2O = (6R)-10-formyltetrahydrofolate + H(+) [RHEA:23700]
  (6R)-5,10-methylene-5,6,7,8-tetrahydrofolate + NADP(+) = (6R)-5,10-methenyltetrahydrofolate + NADPH [RHEA:22812]

Pathway: tetrahydrofolate interconversion (one-carbon metabolism) in Pontibacter indicus.
